One subsystem of EMBL GEMs Kordia jejudonensis SSK3 3, a genome-scale metabolic model of Kordia jejudonensis SSK3 3: 3 reactions and 2 genes.
The model file names no subsystems; reactions are grouped by the subsystem or pathway that their identifiers have in BiGG, VMH, KEGG or MetaCyc, so a group may be only a fragment of its pathway.

1. Hydroxyacylglutathione hydrolase, EC 3.1.2.6
   H2O + (R)-S-Lactoylglutathione => Reduced glutathione + H+ + D-Lactate  (cytosol)
   Genes: WP_046758288.1

2. Methylglyoxal synthase, EC 4.2.3.3
   Dihydroxyacetone phosphate => Methylglyoxal + Phosphate  (cytosol)
   Genes: WP_046758226.1 (can also be spontaneous)

3. L-Lactaldehyde:NADP+ 1-oxidoreductase, EC 1.2.1.49
   H+ + Methylglyoxal + NADPH => L-Lactaldehyde + NADP+  (cytosol)

Genes: WP_046758288.1, WP_046758226.1

Subsystem: Methylglyoxal Metabolism